MapMan bin: Lipid metabolism > glycerolipid biosynthesis > diacylglycerol > phosphatidate phosphatase (LPP-alpha)
Species: Erigeron canadensis
Database: MapMan bin assignment (PLAZA 5.0)
Identifier: 5.2.2.1
Parent bin: Lipid metabolism > glycerolipid biosynthesis > diacylglycerol

Genes assigned to this bin (6):
- ECA232G0564
- ECA232G1441
- ECA233G2002
- ECA234G2071
- ECA238G3855
- ECA246G5139
